Organism: Setaria italica
Source: PlantRegMap
Method: promoter scan with the factor's binding motif, no further support

Genes with the motif in their promoter (471):
Seita.1G039100, Seita.2G017000, Seita.7G204900, Seita.4G226600, Seita.3G292800, Seita.6G125800, Seita.2G348600, Seita.6G147800, Seita.1G030500, Seita.5G445400, Seita.3G162500, Seita.9G002900, Seita.6G174500, Seita.5G220200, Seita.7G066700, Seita.5G252800, Seita.4G087400, Seita.3G333400, Seita.9G401300, Seita.3G050700, Seita.3G375500, Seita.1G218600, Seita.6G001600, Seita.1G368800, Seita.6G233700,
Seita.1G245200, Seita.4G067400, Seita.7G056400, Seita.7G315800, Seita.8G247300, Seita.9G019500, Seita.4G154300, Seita.7G267800, Seita.9G465000, Seita.3G344500, Seita.2G375800, Seita.9G581100, Seita.8G044700, Seita.3G213100, Seita.7G208300, Seita.6G001800, Seita.2G165800, Seita.1G085400, Seita.3G317800, Seita.8G120700, Seita.7G286200, Seita.2G216100, Seita.1G348200, Seita.5G224700, Seita.8G192600,
Seita.1G144000, Seita.8G152400, Seita.7G287800, Seita.3G266200, Seita.5G007100, Seita.9G364600, Seita.9G297200, Seita.2G160400, Seita.8G211000, Seita.9G120700, Seita.6G210500, Seita.2G150500, Seita.2G026800, Seita.3G051300, Seita.6G091700, Seita.4G202400, Seita.2G308800, Seita.8G193500, Seita.2G129100, Seita.5G150700, Seita.5G124800, Seita.1G167000, Seita.8G092000, Seita.8G105900, Seita.5G146100,
Seita.9G290100, Seita.2G118800, Seita.4G047800, Seita.5G419600, Seita.8G238700, Seita.1G185600, Seita.9G149400, Seita.9G127100, Seita.3G303600, Seita.4G214400, Seita.9G449500, Seita.8G235200, Seita.9G402200, Seita.3G033200, Seita.7G055600, Seita.9G534900, Seita.1G071500, Seita.6G067600, Seita.2G328400, Seita.8G178400, Seita.6G185400, Seita.9G117600, Seita.9G155900, Seita.4G242400, Seita.1G369100,
Seita.6G024300, Seita.5G016400, Seita.9G292900, Seita.1G237000, Seita.5G306400, Seita.3G336300, Seita.6G085300, Seita.2G298000, Seita.2G125600, Seita.3G295800, Seita.8G216300, Seita.9G436100, Seita.2G437900, Seita.7G057200, Seita.4G206100, Seita.3G006900, Seita.8G148100, Seita.7G310100, Seita.7G037900, Seita.4G238300, Seita.6G090300, Seita.3G352800, Seita.5G150200, Seita.1G370600, Seita.3G156900,
Seita.2G404900, Seita.8G146600, Seita.1G353000, Seita.9G063300, Seita.1G366900, Seita.2G027600, Seita.5G434400, Seita.5G195900, Seita.5G278400, Seita.7G034300, Seita.5G173300, Seita.6G043000, Seita.9G019600, Seita.1G216100, Seita.3G313200, Seita.4G283800, Seita.3G141800, Seita.2G436800, Seita.9G354500, Seita.7G064400, Seita.5G413300, Seita.9G407300, Seita.2G205100, Seita.9G408900, Seita.9G360700,
Seita.3G235800, Seita.2G283100, Seita.8G200600, Seita.3G119000, Seita.2G182900, Seita.9G341100, Seita.9G261800, Seita.4G050600, Seita.9G057200, Seita.9G269700, Seita.3G238700, Seita.9G083300, Seita.3G301500, Seita.8G074800, Seita.4G265200, Seita.5G367200, Seita.9G505200, Seita.J003000, Seita.2G114700, Seita.5G366900, Seita.1G049200, Seita.2G133100, Seita.6G153600, Seita.5G433300, Seita.2G022800,
Seita.J004200, Seita.3G005000, Seita.3G261900, Seita.9G206700, Seita.8G184200, Seita.6G232300, Seita.6G062000, Seita.8G170700, Seita.7G242600, Seita.1G139300, Seita.6G248400, Seita.9G307100, Seita.3G067900, Seita.5G454300, Seita.3G087700, Seita.1G002300, Seita.2G369000, Seita.9G118400, Seita.3G152300, Seita.4G130300, Seita.5G112300, Seita.2G402000, Seita.5G306300, Seita.8G090200, Seita.5G449500,
Seita.3G095100, Seita.4G166600, Seita.9G295700, Seita.9G570600, Seita.2G190200, Seita.3G185800, Seita.2G292100, Seita.6G236400, Seita.3G030700, Seita.3G336500, Seita.7G142400, Seita.2G125400, Seita.4G071200, Seita.2G218500, Seita.2G007500, Seita.7G008800, Seita.7G052800, Seita.3G178900, Seita.3G199700, Seita.7G130400, Seita.2G136600, Seita.6G149500, Seita.3G169400, Seita.3G294600, Seita.5G125200,
Seita.3G340100, Seita.9G575800, Seita.6G201200, Seita.3G346100, Seita.6G047000, Seita.9G491300, Seita.1G335100, Seita.4G221700, Seita.2G153100, Seita.4G113900, Seita.1G032000, Seita.2G389800, Seita.7G053700, Seita.2G198100, Seita.2G119200, Seita.4G102800, Seita.2G056600, Seita.5G203700, Seita.2G016200, Seita.6G066000, Seita.9G125300, Seita.6G159200, Seita.1G322500, Seita.4G125700, Seita.4G046100,
Seita.9G390600, Seita.9G097000, Seita.5G264200, Seita.2G122600, Seita.3G087900, Seita.3G272400, Seita.1G142000, Seita.2G128100, Seita.2G389700, Seita.6G159700, Seita.3G049500, Seita.3G403900, Seita.7G158200, Seita.7G103500, Seita.1G273000, Seita.9G297100, Seita.3G240000, Seita.1G097100, Seita.1G058500, Seita.9G285600, Seita.J012000, Seita.5G090000, Seita.9G188200, Seita.9G381900, Seita.3G152200,
Seita.8G036100, Seita.9G070000, Seita.2G307000, Seita.1G195300, Seita.9G332300, Seita.6G163300, Seita.4G134600, Seita.9G462100, Seita.2G090700, Seita.8G120200, Seita.1G122400, Seita.9G415000, Seita.9G103700, Seita.9G501300, Seita.8G194800, Seita.7G055300, Seita.1G285100, Seita.4G087900, Seita.8G008900, Seita.2G267900, Seita.2G054800, Seita.6G246200, Seita.3G032200, Seita.2G086200, Seita.3G192600,
Seita.7G186900, Seita.9G016800, Seita.7G043500, Seita.4G044700, Seita.3G303700, Seita.6G244000, Seita.7G226800, Seita.9G362100, Seita.5G150500, Seita.1G017900, Seita.7G270100, Seita.1G123600, Seita.2G061200, Seita.5G002300, Seita.3G116100, Seita.2G019200, Seita.7G091400, Seita.7G196100, Seita.7G316300, Seita.6G166300, Seita.7G093400, Seita.6G086400, Seita.1G092200, Seita.3G274900, Seita.8G137200,
Seita.4G137500, Seita.7G113000, Seita.5G208400, Seita.9G085400, Seita.4G028600, Seita.1G335800, Seita.4G196200, Seita.6G096400, Seita.5G112200, Seita.3G294400, Seita.3G073300, Seita.6G098900, Seita.J003200, Seita.1G169300, Seita.7G305400, Seita.J012300, Seita.4G291100, Seita.9G487700, Seita.2G054600, Seita.1G234100, Seita.2G115600, Seita.5G212000, Seita.9G538500, Seita.6G145000, Seita.5G269500,
Seita.9G575900, Seita.1G097200, Seita.2G116100, Seita.2G046400, Seita.7G221500, Seita.9G361800, Seita.6G201000, Seita.2G142500, Seita.4G052000, Seita.2G404800, Seita.2G090600, Seita.3G236600, Seita.1G150300, Seita.7G203200, Seita.3G254700, Seita.7G136300, Seita.2G159500, Seita.4G202500, Seita.4G212500, Seita.6G010800, Seita.3G244800, Seita.3G109000, Seita.4G240600, Seita.4G132500, Seita.8G229000,
Seita.7G034200, Seita.9G308900, Seita.5G456300, Seita.4G285700, Seita.1G012200, Seita.3G129900, Seita.5G107000, Seita.3G043500, Seita.9G290400, Seita.5G205500, Seita.5G001000, Seita.7G332100, Seita.6G093900, Seita.5G049100, Seita.2G000700, Seita.3G292500, Seita.3G150300, Seita.9G579400, Seita.4G061300, Seita.4G191200, Seita.6G209300, Seita.4G036000, Seita.5G080700, Seita.7G321100, Seita.9G047000,
Seita.5G262700, Seita.4G185400, Seita.3G294800, Seita.9G086900, Seita.9G471400, Seita.3G075900, Seita.6G145600, Seita.7G186600, Seita.6G067700, Seita.9G571400, Seita.5G077800, Seita.1G307800, Seita.8G066000, Seita.7G013500, Seita.3G195900, Seita.4G228900, Seita.8G030800, Seita.3G328000, Seita.3G392200, Seita.7G195000, Seita.5G308600, Seita.7G246600, Seita.9G374200, Seita.5G181500, Seita.1G204800,
Seita.8G054200, Seita.8G087700, Seita.5G411000, Seita.3G362200, Seita.7G320800, Seita.3G141700, Seita.4G248500, Seita.1G221500, Seita.2G122300, Seita.5G033500, Seita.7G118200, Seita.5G445300, Seita.5G019800, Seita.3G044000, Seita.7G067800, Seita.3G303200, Seita.5G293600, Seita.5G257100, Seita.9G558200, Seita.7G176600, Seita.8G145000, Seita.9G104400, Seita.2G072600, Seita.9G205200, Seita.2G394100,
Seita.8G217600, Seita.2G384300, Seita.5G185400, Seita.4G214300, Seita.2G042100, Seita.9G366700, Seita.9G202600, Seita.7G214400, Seita.9G103900, Seita.2G262600, Seita.5G158400, Seita.2G108000, Seita.6G240700, Seita.5G269800, Seita.3G069700, Seita.9G253500, Seita.3G337700, Seita.5G339800, Seita.5G308900, Seita.J022200, Seita.9G279800

Regulon: Seita.1G009800 targets
